# Peptidoglycan biosynthesis - Bacillus mycoides WSBC 10204
KEGG pathway bww00550
Organism: Bacillus mycoides WSBC 10204 (Prokaryotes > Bacteria > Bacilli > Bacillus)
Derived from the reference map by orthology, which does not show that the pathway is active here.
Class: Metabolism > Glycan biosynthesis and metabolism

Peptidoglycan is a macromolecule made of long aminosugar strands cross-linked by short peptides. It forms the cell wall in bacteria surrounding the cytoplasmic membrane. The glycan strands are typically comprised of repeating N-acetylglucosamine (GlcNAc) and N-acetylmuramic acid (MurNAc) disaccharides. Each MurNAc is linked to a peptide of three to five amino acid residues. Disaccharide subunits are first assembled on the cytoplasmic side of the bacterial membrane on a polyisoprenoid anchor (lipid I and II). Polymerization of disaccharide subunits by transglycosylases and cross-linking of glycan strands by transpeptidases occur on the other side of the membrane. Bacterial cell wall biosynthesis inhibitors form a major class of antibiotics.

Reactions:
UDP-N-acetyl-alpha-D-glucosamine => UDP-N-acetyl-3-(1-carboxyvinyl)-D-glucosamine. Phosphoenolpyruvate + UDP-N-acetyl-alpha-D-glucosamine <=> UDP-N-acetyl-3-(1-carboxyvinyl)-D-glucosamine + Orthophosphate (R00660, EC 2.5.1.7). Catalysed by UDP-N-acetylglucosamine 1-carboxyvinyltransferase: murA (bwei_4444), bwei_4494.
UDP-N-acetyl-3-(1-carboxyvinyl)-D-glucosamine => UDP-N-acetylmuramate. UDP-N-acetylmuramate + NAD+ <=> UDP-N-acetyl-3-(1-carboxyvinyl)-D-glucosamine + NADH + H+ (R03191, EC 1.3.1.98). Catalysed by UDP-N-acetylmuramate dehydrogenase: murB (bwei_1045), bwei_4691.
UDP-N-acetylmuramate => UDP-N-acetylmuramoyl-L-alanine. ATP + UDP-N-acetylmuramate + L-Alanine <=> ADP + Orthophosphate + UDP-N-acetylmuramoyl-L-alanine (R03193, EC 6.3.2.8). Catalysed by UDP-N-acetylmuramate--alanine ligase: murC (bwei_0202).
UDP-N-acetylmuramoyl-L-alanine => UDP-N-acetylmuramoyl-L-alanyl-D-glutamate. ATP + UDP-N-acetylmuramoyl-L-alanine + D-Glutamate <=> ADP + Orthophosphate + UDP-N-acetylmuramoyl-L-alanyl-D-glutamate (R02783, EC 6.3.2.9). Catalysed by UDP-N-acetylmuramoylalanine--D-glutamate ligase: murD (bwei_1042).
UDP-N-acetylmuramoyl-L-alanyl-gamma-D-glutamyl-L-lysine + D-Alanyl-D-alanine => UDPMurNAc(oyl-L-Ala-D-gamma-Glu-L-Lys-D-Ala-D-Ala). ATP + UDP-N-acetylmuramoyl-L-alanyl-gamma-D-glutamyl-L-lysine + D-Alanyl-D-alanine <=> ADP + Orthophosphate + UDPMurNAc(oyl-L-Ala-D-gamma-Glu-L-Lys-D-Ala-D-Ala) (R04573, EC 6.3.2.10). Catalysed by UDP-N-acetylmuramoyl-tripeptide--D-alanyl-D-alanine ligase: murF (bwei_2840), bwei_5497.
UDPMurNAc(oyl-L-Ala-D-gamma-Glu-L-Lys-D-Ala-D-Ala) + di-trans,poly-cis-Undecaprenyl phosphate => MurAc(oyl-L-Ala-D-gamma-Glu-L-Lys-D-Ala-D-Ala)-diphospho-undecaprenol. UDPMurNAc(oyl-L-Ala-D-gamma-Glu-L-Lys-D-Ala-D-Ala) + di-trans,poly-cis-Undecaprenyl phosphate <=> UMP + MurAc(oyl-L-Ala-D-gamma-Glu-L-Lys-D-Ala-D-Ala)-diphospho-undecaprenol (R05629, EC 2.7.8.13). Catalysed by phospho-N-acetylmuramoyl-pentapeptide-transferase: mraY (bwei_1041).
MurAc(oyl-L-Ala-D-gamma-Glu-L-Lys-D-Ala-D-Ala)-diphospho-undecaprenol => Undecaprenyl-diphospho-N-acetylmuramoyl-(N-acetylglucosamine)-L-alanyl-gamma-D-glutamyl-L-lysyl-D-alanyl-D-alanine. MurAc(oyl-L-Ala-D-gamma-Glu-L-Lys-D-Ala-D-Ala)-diphospho-undecaprenol + UDP-N-acetyl-alpha-D-glucosamine <=> Undecaprenyl-diphospho-N-acetylmuramoyl-(N-acetylglucosamine)-L-alanyl-gamma-D-glutamyl-L-lysyl-D-alanyl-D-alanine + UDP (R05662, EC 2.4.1.227). Catalysed by UDP-N-acetylglucosamine--N-acetylmuramyl-(pentapeptide) pyrophosphoryl-undecaprenol N-acetylglucosamine transferase: bwei_0683, murG (bwei_1044), bwei_1212.
Undecaprenyl-diphospho-N-acetylmuramoyl-(N-acetylglucosamine)-L-alanyl-gamma-D-glutamyl-L-lysyl-D-alanyl-D-alanine => Undecaprenyl-diphospho-N-acetylmuramoyl-(N-acetylglucosamine)-L-alanyl-D-isoglutaminyl-L-lysyl-D-alanyl-D-alanine. ATP + Undecaprenyl-diphospho-N-acetylmuramoyl-(N-acetylglucosamine)-L-alanyl-gamma-D-glutamyl-L-lysyl-D-alanyl-D-alanine + Ammonia <=> ADP + Orthophosphate + Undecaprenyl-diphospho-N-acetylmuramoyl-(N-acetylglucosamine)-L-alanyl-D-isoglutaminyl-L-lysyl-D-alanyl-D-alanine (R05030, EC 6.3.5.13). Catalysed by lipid II isoglutaminyl synthase (glutamine-hydrolysing): bwei_5444; lipid II isoglutaminyl synthase (glutamine-hydrolysing): bwei_5445.
UDP-N-acetylmuramoyl-L-alanyl-D-glutamate => UDP-N-acetylmuramoyl-L-alanyl-gamma-D-glutamyl-meso-2,6-diaminopimelate. ATP + UDP-N-acetylmuramoyl-L-alanyl-D-glutamate + meso-2,6-Diaminoheptanedioate <=> ADP + Orthophosphate + UDP-N-acetylmuramoyl-L-alanyl-gamma-D-glutamyl-meso-2,6-diaminopimelate (R02788, EC 6.3.2.13). Catalysed by UDP-N-acetylmuramoyl-L-alanyl-D-glutamate--2,6-diaminopimelate ligase: murE (bwei_1040).
UDP-N-acetylmuramoyl-L-alanyl-gamma-D-glutamyl-meso-2,6-diaminopimelate + D-Alanyl-D-alanine => UDP-N-acetylmuramoyl-L-alanyl-D-glutamyl-6-carboxy-L-lysyl-D-alanyl-D-alanine. ATP + UDP-N-acetylmuramoyl-L-alanyl-gamma-D-glutamyl-meso-2,6-diaminopimelate + D-Alanyl-D-alanine <=> ADP + Orthophosphate + UDP-N-acetylmuramoyl-L-alanyl-D-glutamyl-6-carboxy-L-lysyl-D-alanyl-D-alanine (R04617, EC 6.3.2.10). Catalysed by UDP-N-acetylmuramoyl-tripeptide--D-alanyl-D-alanine ligase: murF, bwei_5497.
UDP-N-acetylmuramoyl-L-alanyl-D-glutamyl-6-carboxy-L-lysyl-D-alanyl-D-alanine + di-trans,poly-cis-Undecaprenyl phosphate => Undecaprenyl-diphospho-N-acetylmuramoyl-L-alanyl-D-glutamyl-meso-2,6-diaminopimeloyl-D-alanyl-D-alanine. UDP-N-acetylmuramoyl-L-alanyl-D-glutamyl-6-carboxy-L-lysyl-D-alanyl-D-alanine + di-trans,poly-cis-Undecaprenyl phosphate <=> UMP + Undecaprenyl-diphospho-N-acetylmuramoyl-L-alanyl-D-glutamyl-meso-2,6-diaminopimeloyl-D-alanyl-D-alanine (R05630, EC 2.7.8.13). Catalysed by phospho-N-acetylmuramoyl-pentapeptide-transferase: mraY.
Undecaprenyl-diphospho-N-acetylmuramoyl-L-alanyl-D-glutamyl-meso-2,6-diaminopimeloyl-D-alanyl-D-alanine => Undecaprenyl-diphospho-N-acetylmuramoyl-(N-acetylglucosamine)-L-alanyl-D-glutamyl-meso-2,6-diaminopimeloyl-D-alanyl-D-alanine. Undecaprenyl-diphospho-N-acetylmuramoyl-L-alanyl-D-glutamyl-meso-2,6-diaminopimeloyl-D-alanyl-D-alanine + UDP-N-acetyl-alpha-D-glucosamine <=> Undecaprenyl-diphospho-N-acetylmuramoyl-(N-acetylglucosamine)-L-alanyl-D-glutamyl-meso-2,6-diaminopimeloyl-D-alanyl-D-alanine + UDP (R05032, EC 2.4.1.227). Catalysed by UDP-N-acetylglucosamine--N-acetylmuramyl-(pentapeptide) pyrophosphoryl-undecaprenol N-acetylglucosamine transferase: bwei_0683, murG, bwei_1212.
UDP-N-acetyl-3-(1-carboxyvinyl)-D-glucosamine => UDP-N-acetylmuramate. UDP-N-acetylmuramate + NADP+ <=> UDP-N-acetyl-3-(1-carboxyvinyl)-D-glucosamine + NADPH + H+ (R03192, EC 1.3.1.98). Catalysed by UDP-N-acetylmuramate dehydrogenase: murB, bwei_4691.
D-Alanine <=> D-Alanyl-D-alanine. ATP + 2 D-Alanine <=> ADP + Orthophosphate + D-Alanyl-D-alanine (R01150, EC 6.3.2.4). Catalysed by D-alanine-D-alanine ligase: ddl1 (bwei_2305), ddl2 (bwei_5498).
di-trans,poly-cis-Undecaprenol => di-trans,poly-cis-Undecaprenyl phosphate. ATP + di-trans,poly-cis-Undecaprenol <=> ADP + di-trans,poly-cis-Undecaprenyl phosphate (R05626, EC 2.7.1.66). Catalysed by undecaprenol kinase: dgkA (bwei_0633).
trans,trans-Farnesyl diphosphate => di-trans,poly-cis-Undecaprenyl diphosphate. trans,trans-Farnesyl diphosphate + 8 Isopentenyl diphosphate <=> di-trans,poly-cis-Undecaprenyl diphosphate + 8 Diphosphate (R06447, EC 2.5.1.31). Catalysed by undecaprenyl diphosphate synthase: uppS (bwei_1134), bwei_5712.
di-trans,poly-cis-Undecaprenyl diphosphate => di-trans,poly-cis-Undecaprenyl phosphate. di-trans,poly-cis-Undecaprenyl diphosphate + H2O <=> di-trans,poly-cis-Undecaprenyl phosphate + Orthophosphate (R05627, EC 3.6.1.27). Catalysed by undecaprenyl-diphosphatase: bwei_2388, uppP (bwei_3615), bwei_4913; undecaprenyl-diphosphatase: bcrC2 (bwei_2343), bcrC3 (bwei_5417), bcrC1 (bwei_5836).

Other genes on the map:
bwei_2687: penicillin-binding , 1A family protein [K05366; EC 2.4.99.28, 3.4.16.4]
pbp1A (bwei_3441): penicillin-binding protein 1A/1B [K05366; EC 2.4.99.28, 3.4.16.4]
pbp2A (bwei_3542): Multimodular transpeptidase-transglycosylase PBP 2A [K12555; EC 2.4.99.28, 3.4.16.4]
bwei_3927: penicillin-binding , 1A family protein [K12555; EC 2.4.99.28, 3.4.16.4]
ywhE (bwei_4408): YwhE (Penicillin-binding protein, Glycosyl Transferase Family 51) [K21464; EC 2.4.99.28, 3.4.16.4]
ftsW3 (bwei_1006): Cell division protein,FtsW/RodA/SpoVE [K03588; EC 2.4.99.28]
ftsW5 (bwei_1043): Cell division protein, FtsW/RodA/SpoVE [K03588; EC 2.4.99.28]
ftsW4 (bwei_0787): Cell division protein, FtsW/RodA/SpoVE [K05837; EC 2.4.99.28]
ftsW1 (bwei_3797): Cell division protein, FtsW/RodA/SpoVE [K05837; EC 2.4.99.28]
bwei_1038: penicillin binding transpeptidase domain protein [K08724]
spoVD (bwei_1039): Cell division protein FtsI [Peptidoglycan synthetase]/Stage V sporulation protein D (Sporulation-specific penicillin-binding protein) [K08384]
yqgF (bwei_0663): penicillin binding transpeptidase [K21465]
pbpA (bwei_1928): penicillin binding transpeptidase protein [K21465]
bwei_2328: penicillin binding transpeptidase domain protein [K21465]
bwei_2508: penicillin binding transpeptidase domain protein [K21465]
dacF4 (bwei_0874): D-alanyl-D-alanine carboxypeptidase family protein [K07258; EC 3.4.16.4]
dacA1 (bwei_2464): D-alanyl-D-alanine carboxypeptidase family protein [K07258; EC 3.4.16.4]
dacA5 (bwei_2522): D-alanyl-D-alanine carboxypeptidase dacA [K07258; EC 3.4.16.4]
dacA6 (bwei_3064): D-alanyl-D-alanine carboxypeptidase family protein [K07258; EC 3.4.16.4]
dacB2 (bwei_3524): D-alanyl-D-alanine carboxypeptidase dacB [K07258; EC 3.4.16.4]
dacF2 (bwei_3732): D-alanyl-D-alanine carboxypeptidase family protein [K07258; EC 3.4.16.4]
dacA7 (bwei_4394): D-alanyl-D-alanine carboxypeptidase dacA [K07258; EC 3.4.16.4]
dacB1 (bwei_4757): D-alanyl-D-alanine carboxypeptidase dacB [K07258; EC 3.4.16.4]
dacA2 (bwei_5816): D-alanyl-D-alanine carboxypeptidase dacA [K07258; EC 3.4.16.4]
vanY (bwei_0033): D-alanyl-D-alanine carboxypeptidase [K07260; EC 3.4.17.14]
dacF3 (bwei_0383): D-alanyl-D-alanine carboxypeptidase DacF [K07260; EC 3.4.17.14]
dacA4 (bwei_1528): D-alanyl-D-alanine carboxypeptidase VanY/endolysin [K07260; EC 3.4.17.14]
vanYB (bwei_1775): D-alanyl-D-alanine carboxypeptidase [K07260; EC 3.4.17.14]
dacF1 (bwei_2957): D-alanyl-D-alanine carboxypeptidase family protein [K07260; EC 3.4.17.14]
dacA3 (bwei_5334): D-alanyl-D-alanine carboxypeptidase [K07260; EC 3.4.17.14]
